Nucleotide metabolism > deoxynucleotides > salvage pathway > thymidine kinase (TK1)
Eragrostis curvula, MapMan bin assignment (PLAZA 5.0)

Identifier: 6.3.2.1
Parent bin: Nucleotide metabolism > deoxynucleotides > salvage pathway

Genes assigned to this bin (2):
- EJB05_05951
- EJB05_53673
